# Folate transport and metabolism - Fructilactobacillus vespulae
KEGG pathway fvs04981
Organism: Fructilactobacillus vespulae (Prokaryotes > Bacteria > Bacilli > Fructilactobacillus)
Derived from the reference map by orthology, which does not show that the pathway is active here.
Only part of this genome's gene assignments is listed here.
Class: Organismal Systems > Digestive system

Genes
mmuM (R4B61_07275): homocysteine S-methyltransferase [K00547; EC 2.1.1.10]
glyA (R4B61_03445): glycine hydroxymethyltransferase [K00600; EC 2.1.2.1]
glyA (R4B61_06410): glycine hydroxymethyltransferase [K00600; EC 2.1.2.1]
